A KEGG organism pathway
Organism: Drosophila hydei (Eukaryotes > Animals > Insects > Diptera)
Genes are placed on KEGG's reference pathway by orthology. The organism may not use every step.

## Reaction sequence 1
(1) (6Z,9Z,12Z,15Z,18Z,21Z)-Tetracosahexaenoyl-CoA => (2E,6Z,9Z,12Z,15Z,18Z,21Z)-Tetracosaheptaenoyl-CoA. (6Z,9Z,12Z,15Z,18Z,21Z)-Tetracosahexaenoyl-CoA + Oxygen <=> (2E,6Z,9Z,12Z,15Z,18Z,21Z)-Tetracosaheptaenoyl-CoA + Hydrogen peroxide (R07934, EC 1.3.3.6). Catalysed by acyl-CoA oxidase: Acox3 (111592060), 111592551, Acox57D-p (111593575), 111593576, Acox57D-d (111593583), 111602421, ACOX1 (111605353).
(2) (2E,6Z,9Z,12Z,15Z,18Z,21Z)-Tetracosaheptaenoyl-CoA => (3R,6Z,9Z,12Z,15Z,18Z,21Z)-3-Hydroxytetracosahexaenoyl-CoA. (3R,6Z,9Z,12Z,15Z,18Z,21Z)-3-Hydroxytetracosahexaenoyl-CoA <=> (2E,6Z,9Z,12Z,15Z,18Z,21Z)-Tetracosaheptaenoyl-CoA + H2O (R07935, EC 4.2.1.119). Catalysed by (3R)-3-hydroxyacyl-CoA dehydrogenase / 3a,7a,12a-trihydroxy-5b-cholest-24-enoyl-CoA hydratase / enoyl-CoA hydratase 2: Mfe2 (111598829).
(3) (3R,6Z,9Z,12Z,15Z,18Z,21Z)-3-Hydroxytetracosahexaenoyl-CoA => (6Z,9Z,12Z,15Z,18Z,21Z)-3-Oxotetracosahexaenoyl-CoA. (3R,6Z,9Z,12Z,15Z,18Z,21Z)-3-Hydroxytetracosahexaenoyl-CoA + NAD+ <=> (6Z,9Z,12Z,15Z,18Z,21Z)-3-Oxotetracosahexaenoyl-CoA + NADH + H+ (R07936, EC 1.1.1.-). Catalysed by (3R)-3-hydroxyacyl-CoA dehydrogenase / 3a,7a,12a-trihydroxy-5b-cholest-24-enoyl-CoA hydratase / enoyl-CoA hydratase 2: Mfe2.
(4) (6Z,9Z,12Z,15Z,18Z,21Z)-3-Oxotetracosahexaenoyl-CoA => (4Z,7Z,10Z,13Z,16Z,19Z)-Docosahexaenoyl-CoA. (4Z,7Z,10Z,13Z,16Z,19Z)-Docosahexaenoyl-CoA + Acetyl-CoA <=> CoA + (6Z,9Z,12Z,15Z,18Z,21Z)-3-Oxotetracosahexaenoyl-CoA (R07937, EC 2.3.1.176). Catalysed by sterol carrier protein 2: ScpX (111605561), 111605564.
(5) New starting compound: (6Z,9Z,12Z,15Z,18Z)-Tetracosapentaenoyl-CoA => (2E,6Z,9Z,12Z,15Z,18Z)-Tetracosahexaenoyl-CoA. (6Z,9Z,12Z,15Z,18Z)-Tetracosapentaenoyl-CoA + Oxygen <=> (2E,6Z,9Z,12Z,15Z,18Z)-Tetracosahexaenoyl-CoA + Hydrogen peroxide (R07950, EC 1.3.3.6). Catalysed by acyl-CoA oxidase: Acox3, 111592551, Acox57D-p, 111593576, Acox57D-d, 111602421, ACOX1.
(6) (2E,6Z,9Z,12Z,15Z,18Z)-Tetracosahexaenoyl-CoA => (3R,6Z,9Z,12Z,15Z,18Z)-3-Hydroxytetracosapentaenoyl-CoA. (3R,6Z,9Z,12Z,15Z,18Z)-3-Hydroxytetracosapentaenoyl-CoA <=> (2E,6Z,9Z,12Z,15Z,18Z)-Tetracosahexaenoyl-CoA + H2O (R07951, EC 4.2.1.119). Catalysed by (3R)-3-hydroxyacyl-CoA dehydrogenase / 3a,7a,12a-trihydroxy-5b-cholest-24-enoyl-CoA hydratase / enoyl-CoA hydratase 2: Mfe2.
(7) (3R,6Z,9Z,12Z,15Z,18Z)-3-Hydroxytetracosapentaenoyl-CoA => (6Z,9Z,12Z,15Z,18Z)-3-Oxotetracosapentaenoyl-CoA. (3R,6Z,9Z,12Z,15Z,18Z)-3-Hydroxytetracosapentaenoyl-CoA + NAD+ <=> (6Z,9Z,12Z,15Z,18Z)-3-Oxotetracosapentaenoyl-CoA + NADH + H+ (R07952, EC 1.1.1.-). Catalysed by (3R)-3-hydroxyacyl-CoA dehydrogenase / 3a,7a,12a-trihydroxy-5b-cholest-24-enoyl-CoA hydratase / enoyl-CoA hydratase 2: Mfe2.
(8) (6Z,9Z,12Z,15Z,18Z)-3-Oxotetracosapentaenoyl-CoA => (4Z,7Z,10Z,13Z,16Z)-Docosapentaenoyl-CoA. (4Z,7Z,10Z,13Z,16Z)-Docosapentaenoyl-CoA + Acetyl-CoA <=> CoA + (6Z,9Z,12Z,15Z,18Z)-3-Oxotetracosapentaenoyl-CoA (R07953, EC 2.3.1.176). Catalysed by sterol carrier protein 2: ScpX, 111605564.

## Further reactions
* Palmitoyl-CoA => 3-Oxostearoyl-CoA + CO2 + CoA. Malonyl-CoA + Palmitoyl-CoA <=> 3-Oxostearoyl-CoA + CoA + CO2 (R07758, EC 2.3.1.199). Catalysed by elongation of very long chain fatty acids protein 6: Baldspot (111592445).
* 3-Oxostearoyl-CoA + NADPH + H+ => NADP+ + 3-Hydroxyoctadecanoyl-CoA. 3-Oxostearoyl-CoA + NADPH + H+ <=> 3-Hydroxyoctadecanoyl-CoA + NADP+ (R07759, EC 1.1.1.330). Catalysed by 17beta-estradiol 17-dehydrogenase / very-long-chain 3-oxoacyl-CoA reductase: spidey (111598159).
* 3-Hydroxyoctadecanoyl-CoA => (2E)-Octadecenoyl-CoA. 3-Hydroxyoctadecanoyl-CoA <=> (2E)-Octadecenoyl-CoA + H2O (R07760, EC 4.2.1.134). Catalysed by very-long-chain (3R)-3-hydroxyacyl-CoA dehydratase: Hacd2 (111594788), Hacd1 (111595409).
* NADPH + H+ + (2E)-Octadecenoyl-CoA => Stearoyl-CoA. (2E)-Octadecenoyl-CoA + NADPH + H+ <=> Stearoyl-CoA + NADP+ (R07761, EC 1.3.1.93). Catalysed by very-long-chain enoyl-CoA reductase: Sc2 (111596861).
* Stearoyl-CoA => Oleoyl-CoA. Stearoyl-CoA + 2 Ferrocytochrome b5 + Oxygen + 2 H+ <=> Oleoyl-CoA + 2 Ferricytochrome b5 + 2 H2O (R02222, EC 1.14.19.1). Catalysed by stearoyl-CoA desaturase (Delta-9 desaturase): 111598335, 111598336, 111603236, 111603237, 111603260, 111603261.
* Palmitoyl-CoA => Palmitoleoyl-CoA. Palmitoyl-CoA + 2 Ferrocytochrome b5 + Oxygen + 2 H+ <=> Palmitoleoyl-CoA + 2 Ferricytochrome b5 + 2 H2O (R12173, EC 1.14.19.1). Catalysed by stearoyl-CoA desaturase (Delta-9 desaturase): 111598335, 111598336, 111603236, 111603237, 111603260, 111603261.

## Other genes on the map
* 111594029: elongation of very long chain fatty acids protein 1 [K10247; EC 2.3.1.199]
* 111592737: elongation of very long chain fatty acids protein 4-like [K10249; EC 2.3.1.199]
* 111605434: elongation of very long chain fatty acids protein 7 [K10250; EC 2.3.1.199]
* sit (111605454): elongation of very long chain fatty acids protein 7 [K10250; EC 2.3.1.199]
* 111605475: elongation of very long chain fatty acids protein AAEL008004 isoform X1 [K10250; EC 2.3.1.199]
* Elovl7 (111605491): elongation of very long chain fatty acids protein AAEL008004 isoform X1 [K10250; EC 2.3.1.199]
* 111605494: elongation of very long chain fatty acids protein AAEL008004 [K10250; EC 2.3.1.199]
* 111601135: inactive hydroxysteroid dehydrogenase-like protein 1 isoform X1
* 111601137: hydroxysteroid dehydrogenase-like protein 1
* 111602732: elongation of very long chain fatty acids protein AAEL008004
* 111604234: elongation of very long chain fatty acids protein F-like
* 111604241: elongation of very long chain fatty acids protein F-like
* 111604271: elongation of very long chain fatty acids protein F-like
* 111604278: elongation of very long chain fatty acids protein F-like
* 111604961: elongation of very long chain fatty acids protein F-like
* 111604962: elongation of very long chain fatty acids protein F-like
* bond (111605432): elongation of very long chain fatty acids protein 7

This pathway is Biosynthesis of unsaturated fatty acids - Drosophila hydei.
KEGG pathway dhe01040
Class: Metabolism > Lipid metabolism

## Modules complete in this genome
* Fatty acid elongation in endoplasmic reticulum (M00415)
* beta-Oxidation, peroxisome, VLCFA (M00861)
